A KEGG organism pathway
Organism: Chryseobacterium piperi (Prokaryotes > Bacteria > Bacteroidota > Chryseobacterium)
Genes are placed on KEGG's reference pathway by orthology. The organism may not use every step.

## Genes
  CJF12_02965: DNA polymerase III subunit epsilon [K02342; EC 2.7.7.7]
  CJF12_15105: 3'-5' exonuclease [K02342; EC 2.7.7.7]
  CJF12_18565: 3'-5' exonuclease [K02342; EC 2.7.7.7]
  CJF12_07995: DNA polymerase III subunit alpha [K02337; EC 2.7.7.7]
  CJF12_05950: DNA polymerase III subunit gamma/tau [K02343; EC 2.7.7.7]
  CJF12_00665: DNA polymerase III subunit delta' [K02341; EC 2.7.7.7]
  holA (CJF12_06630): DNA polymerase III subunit delta [K02340; EC 2.7.7.7]
  dnaN (CJF12_01890): DNA polymerase III subunit beta [K02338; EC 2.7.7.7]
  dnaB (CJF12_12905): replicative DNA helicase [K02314; EC 5.6.2.3]
  CJF12_08240: DNA primase [K02316; EC 2.7.7.101]
  CJF12_02840: single-stranded DNA-binding protein [K03111]
  CJF12_12910: ribonuclease HI [K03469; EC 3.1.26.4]
  CJF12_17585: ribonuclease HII [K03470; EC 3.1.26.4]
  CJF12_09365: DNA polymerase I [K02335; EC 2.7.7.7]
  CJF12_09195: NAD-dependent DNA ligase LigA [K01972; EC 6.5.1.2]

Name of this pathway: DNA replication - Chryseobacterium piperi
KEGG pathway cpip03030
Class: Genetic Information Processing > Replication and repair

A complex network of interacting proteins and enzymes is required for DNA replication. Generally, DNA replication follows a multistep enzymatic pathway. At the DNA replication fork, a DNA helicase (DnaB or MCM complex) precedes the DNA synthetic machinery and unwinds the duplex parental DNA in cooperation with the SSB or RPA. On the leading strand, replication occurs continuously in a 5 to 3 direction, whereas on the lagging strand, DNA replication occurs discontinuously by synthesis and joining of short Okazaki fragments. In prokaryotes, the leading strand replication apparatus consists of a DNA polymerase (pol III core), a sliding clamp (beta), and a clamp loader (gamma delta complex). The DNA primase (DnaG) is needed to form RNA primers. Normally, during replication of the lagging-strand DNA template, an RNA primer is removed either by an RNase H or by the 5 to 3 exonuclease activity of DNA pol I, and the DNA ligase joins the Okazaki fragments. In eukaryotes, three DNA polymerases (alpha, delta, and epsilon) have been identified. DNA primase forms a permanent complex with DNA polymerase alpha. PCNA and RFC function as a clamp and a clamp loader. FEN 1 and RNase H1 remove the RNA from the Okazaki fragments and DNA ligase I joins the DNA.
